Pentose and glucuronate interconversions in unclassified Ruminococcaceae (metagenomic species pangenome msp_0664)
Subsystem of Gut microbiome atlas model msp_0664, a genome-scale metabolic model of unclassified Ruminococcaceae (metagenomic species pangenome msp_0664). It holds 15 reactions.
The model file names no subsystems; reactions are grouped by the subsystem or pathway that their identifiers have in BiGG, VMH, KEGG or MetaCyc, so a group may be only a fragment of its pathway.

1. 2,5-dioxopentanoate:NADP+ 5-oxidoreductase (rxn00196), EC 1.2.1.26
   H2O + NADP + 2,5-Dioxopentanoate => NADPH + 2-Oxoglutarate + 2 H+  (cytosol)

2. UTP:alpha-D-glucose-1-phosphate uridylyltransferase (rxn00213), EC 2.7.7.9
   UTP + Glucose-1-phosphate <=> PPi + UDP-glucose  (cytosol)

3. D-xylose:NADP+ 1-oxidoreductase (rxn01042), EC 1.1.1.179
   NADP + Xylose <=> NADPH + H+ + D-Xylonolactone  (cytosol)

4. ATP:D-ribulose 5-phosphotransferase (rxn01114), EC 2.7.1.16, 2.7.1.47
   ATP + D-Ribulose => ADP + D-Ribulose5-phosphate  (cytosol)

5. 2-Dehydro-3-deoxy-D-gluconate:NAD+ 5-oxidoreductase (rxn01124), EC 1.1.1.125, 1.1.1.127
   NADH + H+ + 2,5-Diketo-3-deoxy-D-gluconate => NAD + 2-keto-3-deoxygluconate  (cytosol)

6. ATP:D-xylulose 5-phosphotransferase (rxn01199), EC 2.7.1.17
   ATP + D-Lyxulose => ADP + D-Xylulose5-phosphate  (cytosol)

7. L-Arabitol:NAD+ 1-oxidoreductase (rxn01290), EC 1.1.1.21
   NADH + H+ + L-Arabinose => NAD + L-Lyxitol  (cytosol)

8. L-Arabitol:NADP+ 1-oxidoreductase (rxn01291), EC 1.1.1.21
   NADPH + H+ + L-Arabinose => NADP + L-Lyxitol  (cytosol)

9. L-Arabinose ketol-isomerase (rxn01292), EC 5.3.1.4
   L-Arabinose <=> L-Ribulose  (cytosol)

10. ATP:L-ribulose 5-phosphotransferase (rxn01763), EC 2.7.1.16
   ATP + L-Ribulose => ADP + L-ribulose-5-phosphate  (cytosol)

11. D-mannonate hydro-lyase (rxn03885), EC 4.2.1.8
   D-Mannonate => H2O + 2-keto-3-deoxygluconate  (cytosol)

12. rxn05122, EC 3.2.1.67
   H2O + Digalacturonate => 2 D-Galacturonate  (cytosol)

13. D-Galacturonate ketol-isomerase (rxn01457), EC 5.3.1.12
   D-Galacturonate <=> D-Tagaturonate  (cytosol)

14. beta-D-Glucuronoside glucuronosohydrolase (rxn06005), EC 3.2.1.31
   H2O + Glucuronide => Alcohol + Glucuronate  (cytosol)

15. D-Glucuronate ketol-isomerase (rxn01080), EC 5.3.1.12
   Glucuronate <=> D-Fructuronate  (cytosol)